UMP biosynthesis via de novo pathway in Mycobacterium szulgai

Class: Pyrimidine metabolism. Proteins placed by automatic annotation (unreviewed entries).

Sub-pathway: (S)-dihydroorotate from bicarbonate
Step 1 of 3: carbamoyl-phosphate synthase (glutamine-hydrolyzing) (EC 6.3.5.5); glutaminase (EC 3.5.1.2). Genes: carA (AWC27_02045, A0A1X2EF70)
  hydrogencarbonate + L-glutamine + 2 ATP + H2O = carbamoyl phosphate + L-glutamate + 2 ADP + phosphate + 2 H(+) [RHEA:18633]
  L-glutamine + H2O = L-glutamate + NH4(+) [RHEA:15889]
Step 1 of 3: carbamoyl-phosphate synthase (glutamine-hydrolyzing) (EC 6.3.5.5); carbamoyl-phosphate synthase (ammonia) (EC 6.3.4.16). Genes: carB (AWC27_02040, A0A1X2EF29)
  hydrogencarbonate + L-glutamine + 2 ATP + H2O = carbamoyl phosphate + L-glutamate + 2 ADP + phosphate + 2 H(+) [RHEA:18633]
  hydrogencarbonate + NH4(+) + 2 ATP = carbamoyl phosphate + 2 ADP + phosphate + 2 H(+) [RHEA:18029]
Step 2 of 3: aspartate carbamoyltransferase (EC 2.1.3.2). Genes: pyrB (AWC27_02060, A0A1X2EF71)
  carbamoyl phosphate + L-aspartate = N-carbamoyl-L-aspartate + phosphate + H(+) [RHEA:20013]
Step 3 of 3: dihydroorotase (EC 3.5.2.3). Genes: pyrC (AWC27_02055, A0A1X2EGI5)
  (S)-dihydroorotate + H2O = N-carbamoyl-L-aspartate + H(+) [RHEA:24296]

Sub-pathway: orotate from (S)-dihydroorotate (quinone route)
Step 1 of 1: dihydroorotate dehydrogenase (quinone) (EC 1.3.5.2). Genes: pyrD (AWC27_25550, A0A1X2EQT8)
  (S)-dihydroorotate + a quinone = orotate + a quinol [RHEA:30187]

Sub-pathway: UMP from orotate
Step 1 of 2: orotate phosphoribosyltransferase (EC 2.4.2.10). Genes: pyrE (AWC27_07910, A0A1X2E1P1)
  orotidine 5'-phosphate + diphosphate = orotate + 5-phospho-alpha-D-ribose 1-diphosphate [RHEA:10380]
Step 2 of 2: orotidine-5'-phosphate decarboxylase (EC 4.1.1.23). Genes: pyrF (AWC27_02035, A0A1X2EF13)
  orotidine 5'-phosphate + H(+) = UMP + CO2 [RHEA:11596]
